Organism: Hordeum vulgare subsp. vulgare
Source: BarleyCyc enzyme list, placed on PMN pathways by enzyme name (computationally predicted pathway/genome database)

Reaction steps:
1. S-adenosyl-L-methionine + O-phosphoethanolamine => H+ + S-adenosyl-L-homocysteine + N-methylethanolamine phosphate (EC 2.1.1.103)
   enzyme: phosphoethanolamine N-methyltransferase, encoded by HORVU.MOREX.r3.3HG0282170, HORVU.MOREX.r3.1HG0079120, HORVU.MOREX.r3.1HG0043000, HORVU.MOREX.r3.1HG0059350
2. S-adenosyl-L-methionine + N-methylethanolamine phosphate => H+ + N-dimethylethanolamine phosphate + S-adenosyl-L-homocysteine (EC 2.1.1.103)
   no enzyme is linked to this step in the database
3. H+ + N-dimethylethanolamine phosphate + CTP => CDP-N-dimethylethanolamine + diphosphate (EC 2.7.7)
   no enzyme is linked to this step in the database
4. CDP-N-dimethylethanolamine + a 1,2-diacyl-sn-glycerol => a phosphatidyl-N-dimethylethanolamine + CMP + H+ (EC 2.7.8)
   no enzyme is linked to this step in the database
5. S-adenosyl-L-methionine + a phosphatidyl-N-dimethylethanolamine => a phosphatidylcholine + S-adenosyl-L-homocysteine + H+ (EC 2.1.1.71)
   no enzyme is linked to this step in the database

Genes (4): HORVU.MOREX.r3.3HG0282170, HORVU.MOREX.r3.1HG0079120, HORVU.MOREX.r3.1HG0043000, HORVU.MOREX.r3.1HG0059350

Pathway name: phosphatidylcholine biosynthesis IV

Identifier: PWY4FS-4
Pathway class: Phosphatidylcholine Biosynthesis
Evidence in the reference record: experimental
References: PMID 7998981, 16666464, 16666397

Summary (from the reference record of this pathway):
Phosphatidylcholine is one of the major constituents of membrane phospholipids (see superpathway of phospholipid biosynthesis II (plants)). The phosphatidylcholine biosynthetic pathways vary among different organisms. There are at least four alternative routes have been reported in plants. Two additional routes were reported in animals[PMID 438165] and bacteria[PMID 10858449]. 1) The Kennedy pathway (phosphatidylcholine biosynthesis I) depends on choline kinase and on the availability of choline. 2) The second pathway (phosphatidylcholine biosynthesis II) depends on three consecutive N-methylation steps that are carried out on phospho-bases, phosphoethanolamine, phospho-N-methylethanolamine, and phospho-N-dimethylethanolamine. 3) The third pathway (phosphatidylcholine biosynthesis IV) depends on an initial N-methylation with phospho-base phosphoethanolamine, and followed by two downstream N-methylations on phosphatidyl-bases, phosphatidyl-N-methylethanolamine and phosphatidyl-N-dimethylethanolamine. In plants, phosphatidyl-N-methylethanolamine is believed to be derived from CDP-methylethanolamine, whereas in animals, it is a direct methylation product from phosphatidylethanolamine[PMID 438165]. 4) The forth pathway (depicted here) depends on two N-methylations with phospho-base phosphoethanolamine and phospho-N-methylethanolamine, followed by a downstream N-methylation on phosphatidyl-base phosphatidyl-N-dimethylethanolamine. Radio tracer experiments with crude cell extracts suggested such a pathway in carrot[PMID 16666464] and in olive[PMID 7998981].
